Phospholipid biosynthesis I

Organism: Phyllostachys edulis
Source: Plant Reactome R-PED-1119402; GO: phospholipid biosynthetic process (GO:0008654)

Inferred computationally, by protein orthology, from the curated rice pathway; names of forms and residue numbers follow that pathway's proteins.

Part of: Fatty acid and lipid metabolism

Steps, following the curated links (steps without a link are placed after those that make their inputs):

Step 1: G3P from DHAP
Inputs: DHAP + H+ + NAD(P)H
Outputs: G3P + NAD(P)+
Takes place in: cytosol
Where:
  DHAP = glycerone phosphate(2-)
  G3P = sn-glycerol 3-phosphate(2-)

Step 2: DHAP from G3P
Inputs: G3P [chloroplast stroma] + NAD+ [chloroplast]
Outputs: DHAP [chloroplast] + NADH [chloroplast] + H+ [chloroplast]

Step 3: G3P from DHAP
Inputs: H+ [chloroplast] + NADH [chloroplast] + DHAP [chloroplast]
Outputs: G3P [chloroplast stroma] + NAD+ [chloroplast]
Catalyst: PH01000751G0390 [chloroplast stroma], glycerol-3-phosphate dehydrogenase [NAD(P)+] activity (EC 1.1.1.94)

Step 4: Synthesis of 1-acyl-sn-glycerol-3-phosphate
Inputs: G3P + acyl-CoA
Outputs: 1-acyl LPA + CoA-SH
Takes place in: cytosol
Catalyst: PH01003665G0130 [endoplasmic reticulum membrane], glycerol-3-phosphate O-acyltransferase activity (EC 2.3.1.15)
Where:
  1-acyl LPA = 1-acyl-sn-glycerol 3-phosphate
  CoA-SH = coenzyme A(4-)

Step 5: Synthesis of phosphatidic acid
Inputs: 1-acyl LPA + acyl-CoA
Outputs: PA + CoA-SH
Takes place in: cytosol
Catalyst: PH01000136G1370 [endoplasmic reticulum membrane], 1-acylglycerol-3-phosphate O-acyltransferase activity (EC 2.3.1.51)
Where:
  PA = phosphatidate(2-)
Followed by: step 6

Step 6: CDP-DAG synthesis
Inputs: CTP [cytosol] + PA [cytosol]
Outputs: CDP-DAG [endoplasmic reticulum membrane] + PPi [cytosol]
Catalyst: Homologues of phosphatidate cytidylyltransferase [endoplasmic reticulum membrane], phosphatidate cytidylyltransferase activity (EC 2.7.7.41)
Where:
  CDP-DAG = CDP-diacylglycerol(2-)
  Homologues of phosphatidate cytidylyltransferase = any of PH01000263G0680, PH01000018G2140
Followed by: step 7

Step 7: Synthesis of phosphatidylserine
Inputs: L-Ser [cytosol] + CDP-DAG [endoplasmic reticulum membrane]
Outputs: CMP [cytosol] + PS [endoplasmic reticulum membrane]
Catalyst: Homologues of CDP-DAG-serine O-phosphatidyltransferase [endoplasmic reticulum membrane], CDP-diacylglycerol-serine O-phosphatidyltransferase activity (EC 2.7.8.8)
Where:
  L-Ser = L-serine zwitterion
  CMP = cytidine 5'-monophosphate(2-)
  PS = 3-sn-phosphatidyl-L-serine
  Homologues of CDP-DAG-serine O-phosphatidyltransferase = any of PH01001548G0270, PH01000253G0060, PH01001996G0260, PH01000024G1210, PH01001090G0580, PH01000704G0630, PH01001548G0290

Step 8: Decarboxylation of phosphatidylserine
Inputs: PS [mitochondrial inner membrane]
Outputs: PE [mitochondrial inner membrane] + CO2 [mitochondrial matrix]
Catalyst: Phosphatidylserine decarboxylase [mitochondrial inner membrane], phosphatidylserine decarboxylase activity (EC 4.1.1.65)
Where:
  PE = phosphatidylethanolamine zwitterion
  Phosphatidylserine decarboxylase = any of PH01000287G1130, Homologues of Phosphatidylserine decarboxylase
  Homologues of Phosphatidylserine decarboxylase = any of PH01000781G0690, PH01000058G1870

Step 9: Synthesis of 1-acyl-sn-glycerol-3-phosphate
Inputs: acyl-CoA [chloroplast stroma] + G3P [chloroplast stroma]
Outputs: 1-acyl-sn-glycerol-3-phosphate [chloroplast envelope] + CoA-SH [chloroplast stroma]
Catalyst: PH01035571G0010 [chloroplast stroma], glycerol-3-phosphate O-acyltransferase activity (EC 2.3.1.15)

Step 10: Synthesis of phosphatidic acid
Inputs: 1-acyl-sn-glycerol-3-phosphate [chloroplast envelope] + acyl-CoA [chloroplast stroma]
Outputs: PA [chloroplast envelope] + CoA-SH [chloroplast stroma]
Catalyst: 1-acylglycerol-3-phosphate O-acyltransferase [chloroplast envelope], 1-acylglycerol-3-phosphate O-acyltransferase activity (EC 2.3.1.51)
Where:
  1-acylglycerol-3-phosphate O-acyltransferase = any of PH01001806G0350, PH01000758G0430

Step 11: DHAP from G3P
Inputs: G3P + NAD(P)+
Outputs: DHAP + H+ + NAD(P)H
Takes place in: cytosol
Catalyst: Glycerol-3-phosphate dehydrogenase, glycerol-3-phosphate dehydrogenase [NAD(P)+] activity (EC 1.1.1.94)
Where:
  Glycerol-3-phosphate dehydrogenase = any of PH01000622G0630, PH01000295G0710

Genes (20): PH01000018G2140, PH01000024G1210, PH01000058G1870, PH01000136G1370, PH01000253G0060, PH01000263G0680, PH01000287G1130, PH01000295G0710, PH01000622G0630, PH01000704G0630, PH01000751G0390, PH01000758G0430, PH01000781G0690, PH01001090G0580, PH01001548G0270, PH01001548G0290, PH01001806G0350, PH01001996G0260, PH01003665G0130, PH01035571G0010